cardiolipin biosynthesis II

Organism: Sorghum bicolor
Source: SorghumBicolorCyc table of 20230103 (computationally predicted pathway/genome database)

Identifier: PWY-5269
Pathway class: Cardiolipin Biosynthesis
Linked pathways: a CDP-diacylglycerol -> CDP-diacylglycerol biosynthesis I
Evidence in the reference record: computational

Summary (from the reference record of this pathway):
a cardiolipin is an anionic membrane phospholipid. Along with phosphatidylglycerol, the anionic lipids are important for the biogenesis and function of membranes. Cardiolipin is present in the plasma membrane of bacteria and in the mitochondrial membrane in eukaryotes. A main difference exists between bacterial and eukaryotic cardiolipin biosynthesis; In bacteria cardiolipin is formed by the condensation of two molecules of a phosphatidylglycerol, while in eukaryotes it is formed from one molecule of a CDP-diacylglycerol and one molecule of a phosphatidylglycerol. In all eukaryotes, cardiolipin biosynthesis occurs in the inner mitochondrial membrane [PMID 15811335]. In mung bean mitochondria, the phosphatidylglycerolphosphate phosphatase activity is much higher than the phosphatidylglycerolphosphate synthase activity, resulting in a quick turn over of phosphatidylglycerolphosphate to phosphatidylglycerol [PMID 12232283]. In fact, phosphatidylglycerolphosphate is not detected in mitochondrial membranes of mung beans. It is noteworthy that, in addition to being synthesized in mitochondria, phosphatidylglycerol may also be imported from the endoplasmic reticulum to serve as the cardiolipin precursor [PMID 12609031]. The reaction catalyzed by phosphatidylglycerolphosphate synthase is the rate-limiting step of cardiolipin biosynthesis.

Reactions in order:
1. a CDP-diacylglycerol + sn-glycerol 3-phosphate => CMP + a phosphatidylglycerophosphate + H+ (EC 2.7.8.5; PHOSPHAGLYPSYN-RXN)
   enzyme: phosphatidylglycerophosphate synthase, encoded by Sobic.003G321900
2. a phosphatidylglycerophosphate + H2O => a phosphatidylglycerol + phosphate (EC 3.1.3.27; PGPPHOSPHA-RXN)
   enzyme: phosphatidylglycerophosphatase, encoded by Sobic.003G324100
3. a CDP-diacylglycerol + a phosphatidylglycerol => a cardiolipin + CMP + H+ (EC 2.7.8.41; RXN-8141)
   enzyme: cardiolipin synthase, encoded by Sobic.001G412100

Genes (3): Sobic.003G321900, Sobic.003G324100, Sobic.001G412100
